Organism: Oropetium thomaeum
Source: PlantRegMap
Method: promoter scan with the factor's binding motif, no further support

Genes with the motif in their promoter (166):
Oropetium_20150105_00146 Oropetium_20150105_00170 Oropetium_20150105_00173 Oropetium_20150105_00211 Oropetium_20150105_00476 Oropetium_20150105_01092 Oropetium_20150105_01240 Oropetium_20150105_01280 Oropetium_20150105_01282 Oropetium_20150105_01520 Oropetium_20150105_01613 Oropetium_20150105_01716 Oropetium_20150105_02291 Oropetium_20150105_02538 Oropetium_20150105_02632 Oropetium_20150105_02932 Oropetium_20150105_02999 Oropetium_20150105_03061 Oropetium_20150105_03260 Oropetium_20150105_03267 Oropetium_20150105_03309 Oropetium_20150105_03389 Oropetium_20150105_03591 Oropetium_20150105_03726 Oropetium_20150105_03728
Oropetium_20150105_03802 Oropetium_20150105_03898 Oropetium_20150105_04957 Oropetium_20150105_04987 Oropetium_20150105_05285 Oropetium_20150105_05435 Oropetium_20150105_05805 Oropetium_20150105_06004 Oropetium_20150105_06393 Oropetium_20150105_06464 Oropetium_20150105_06474 Oropetium_20150105_07286 Oropetium_20150105_07297 Oropetium_20150105_07454 Oropetium_20150105_07634 Oropetium_20150105_07789 Oropetium_20150105_07800 Oropetium_20150105_07856 Oropetium_20150105_07869 Oropetium_20150105_08018 Oropetium_20150105_08173 Oropetium_20150105_08297 Oropetium_20150105_08500 Oropetium_20150105_08848 Oropetium_20150105_08951
Oropetium_20150105_08961 Oropetium_20150105_09206 Oropetium_20150105_09241 Oropetium_20150105_09671 Oropetium_20150105_09752 Oropetium_20150105_09761 Oropetium_20150105_10066 Oropetium_20150105_10499 Oropetium_20150105_10656 Oropetium_20150105_10664 Oropetium_20150105_10983 Oropetium_20150105_11260 Oropetium_20150105_11354 Oropetium_20150105_11629 Oropetium_20150105_11692 Oropetium_20150105_12779 Oropetium_20150105_12870 Oropetium_20150105_13609 Oropetium_20150105_13696 Oropetium_20150105_13832 Oropetium_20150105_13841 Oropetium_20150105_13851 Oropetium_20150105_13905 Oropetium_20150105_13994 Oropetium_20150105_14195
Oropetium_20150105_14307 Oropetium_20150105_14388 Oropetium_20150105_14390 Oropetium_20150105_15134 Oropetium_20150105_15156 Oropetium_20150105_15204 Oropetium_20150105_15205 Oropetium_20150105_15776 Oropetium_20150105_15980 Oropetium_20150105_16031 Oropetium_20150105_16099 Oropetium_20150105_16244 Oropetium_20150105_16662 Oropetium_20150105_16763 Oropetium_20150105_16764 Oropetium_20150105_17156 Oropetium_20150105_17580 Oropetium_20150105_17747 Oropetium_20150105_17888 Oropetium_20150105_18040 Oropetium_20150105_18047 Oropetium_20150105_18129 Oropetium_20150105_18155 Oropetium_20150105_19070 Oropetium_20150105_19164
Oropetium_20150105_19326 Oropetium_20150105_19358 Oropetium_20150105_19756 Oropetium_20150105_19768 Oropetium_20150105_19835 Oropetium_20150105_20033 Oropetium_20150105_20186 Oropetium_20150105_20187 Oropetium_20150105_20188 Oropetium_20150105_20226 Oropetium_20150105_20542 Oropetium_20150105_20675 Oropetium_20150105_20676 Oropetium_20150105_21071 Oropetium_20150105_21088 Oropetium_20150105_21131 Oropetium_20150105_21811 Oropetium_20150105_21864 Oropetium_20150105_22072 Oropetium_20150105_22077 Oropetium_20150105_22218 Oropetium_20150105_22273 Oropetium_20150105_22298 Oropetium_20150105_22529 Oropetium_20150105_22530
Oropetium_20150105_22594 Oropetium_20150105_22660 Oropetium_20150105_22997 Oropetium_20150105_23170 Oropetium_20150105_23186 Oropetium_20150105_23196 Oropetium_20150105_23783 Oropetium_20150105_23890 Oropetium_20150105_23909 Oropetium_20150105_23968 Oropetium_20150105_24040 Oropetium_20150105_24146 Oropetium_20150105_24229 Oropetium_20150105_24395 Oropetium_20150105_24713 Oropetium_20150105_25087 Oropetium_20150105_25216 Oropetium_20150105_25287 Oropetium_20150105_25311 Oropetium_20150105_25439 Oropetium_20150105_25818 Oropetium_20150105_25840 Oropetium_20150105_25898 Oropetium_20150105_26092 Oropetium_20150105_26131
Oropetium_20150105_26215 Oropetium_20150105_26471 Oropetium_20150105_26520 Oropetium_20150105_27052 Oropetium_20150105_27205 Oropetium_20150105_27275 Oropetium_20150105_27441 Oropetium_20150105_27599 Oropetium_20150105_27679 Oropetium_20150105_27747 Oropetium_20150105_27779 Oropetium_20150105_27927 Oropetium_20150105_27964 Oropetium_20150105_28037 Oropetium_20150105_28225 Oropetium_20150105_28417

Regulon: Oropetium_20150105_10068 targets
